# Citrate cycle (TCA cycle) - Loxodonta africana (African savanna elephant)
KEGG pathway lav00020
Organism: Loxodonta africana (African savanna elephant) (Eukaryotes > Animals > Mammals > Proboscidea)
Genes are placed on KEGG's reference pathway by orthology. The organism may not use every step.
Class: Metabolism > Carbohydrate metabolism

Citrate cycle (TCA cycle, Krebs cycle) (module M00009, complete in this genome)
1) Acetyl-CoA + Oxaloacetate <=> Citrate. Citrate + CoA <=> Acetyl-CoA + H2O + Oxaloacetate (R00351, EC 2.3.3.1). Catalysed by citrate synthase: CS (100141374).
2) Citrate <=> Isocitrate. Citrate <=> cis-Aconitate + H2O (R01325, EC 4.2.1.3). Catalysed by aconitate hydratase: ACO1 (100654682), ACO2 (100656628). Then: Isocitrate <=> cis-Aconitate + H2O (R01900, EC 4.2.1.3). Catalysed by aconitate hydratase: ACO1, ACO2. Alternatively: Citrate <=> Isocitrate (R01324, EC 4.2.1.3). Catalysed by aconitate hydratase: ACO1, ACO2.
3) Isocitrate => 2-Oxoglutarate. Isocitrate + NADP+ <=> Oxalosuccinate + NADPH + H+ (R01899, EC 1.1.1.42). Catalysed by isocitrate dehydrogenase: IDH1 (100141373), IDH2 (100662212). Then: Oxalosuccinate <=> 2-Oxoglutarate + CO2 (R00268, EC 1.1.1.42). Catalysed by isocitrate dehydrogenase: IDH1, IDH2. Alternatively: Isocitrate + NADP+ <=> 2-Oxoglutarate + CO2 + NADPH + H+ (R00267, EC 1.1.1.42). Catalysed by isocitrate dehydrogenase: IDH1, IDH2. Alternatively: Isocitrate + NAD+ <=> 2-Oxoglutarate + CO2 + NADH + H+ (R00709, EC 1.1.1.41). Catalysed by isocitrate dehydrogenase (NAD+): IDH3G (100654370), IDH3A (100660691), IDH3B (100675574), 111751222.
4) 2-Oxoglutarate + Enzyme N6-(lipoyl)lysine => [Dihydrolipoyllysine-residue succinyltransferase] S-succinyldihydrolipoyllysine. 2-Oxoglutarate + Thiamin diphosphate <=> 3-Carboxy-1-hydroxypropyl-ThPP + CO2 (R00621, EC 1.2.4.2). Catalysed by 2-oxoglutarate dehydrogenase E1 component: OGDH (100659369), OGDHL (100672607). Then: 3-Carboxy-1-hydroxypropyl-ThPP + Enzyme N6-(lipoyl)lysine <=> [Dihydrolipoyllysine-residue succinyltransferase] S-succinyldihydrolipoyllysine + Thiamin diphosphate (R03316, EC 1.2.4.2). Catalysed by 2-oxoglutarate dehydrogenase E1 component: OGDH, OGDHL. Alternatively: 2-Oxoglutarate + Enzyme N6-(lipoyl)lysine <=> [Dihydrolipoyllysine-residue succinyltransferase] S-succinyldihydrolipoyllysine + CO2 (R01700, EC 1.2.4.2). Catalysed by 2-oxoglutarate dehydrogenase E1 component: OGDH, OGDHL.
5) [Dihydrolipoyllysine-residue succinyltransferase] S-succinyldihydrolipoyllysine <=> Succinyl-CoA + Enzyme N6-(dihydrolipoyl)lysine. Succinyl-CoA + Enzyme N6-(dihydrolipoyl)lysine <=> CoA + [Dihydrolipoyllysine-residue succinyltransferase] S-succinyldihydrolipoyllysine (R02570, EC 2.3.1.61). Catalysed by 2-oxoglutarate dehydrogenase E2 component (dihydrolipoamide succinyltransferase): DLST (100674319).
6) Enzyme N6-(dihydrolipoyl)lysine <=> Enzyme N6-(lipoyl)lysine. Enzyme N6-(dihydrolipoyl)lysine + NAD+ <=> Enzyme N6-(lipoyl)lysine + NADH + H+ (R07618, EC 1.8.1.4). Catalysed by dihydrolipoyl dehydrogenase: DLD (100675555).
7) Succinyl-CoA <=> Succinate. GTP + Succinate + CoA <=> GDP + Orthophosphate + Succinyl-CoA (R00432, EC 6.2.1.4). Catalysed by succinyl-CoA synthetase alpha subunit: SUCLG1 (100676835); succinyl-CoA synthetase beta subunit: SUCLG2 (100666072), SUCLA2 (100672911). Alternatively: ITP + Succinate + CoA <=> IDP + Orthophosphate + Succinyl-CoA (R00727, EC 6.2.1.4). Catalysed by succinyl-CoA synthetase alpha subunit: SUCLG1; succinyl-CoA synthetase beta subunit: SUCLG2, SUCLA2.
8) Succinate <=> Fumarate. Quinone + Succinate <=> Hydroquinone + Fumarate (R02164, EC 1.3.5.1). Catalysed by succinate dehydrogenase (ubiquinone) flavoprotein subunit: SDHA (100141371); succinate dehydrogenase (ubiquinone) iron-sulfur subunit: SDHB (100141376); succinate dehydrogenase (ubiquinone) cytochrome b560 subunit: SDHC (100672637); succinate dehydrogenase (ubiquinone) membrane anchor subunit: 100655924, SDHD (100668090).
9) Fumarate <=> (S)-Malate. (S)-Malate <=> Fumarate + H2O (R01082, EC 4.2.1.2). Catalysed by fumarate hydratase, class II: FH (100667785).
10) (S)-Malate <=> Oxaloacetate. (S)-Malate + NAD+ <=> Oxaloacetate + NADH + H+ (R00342, EC 1.1.1.37). Catalysed by malate dehydrogenase: MDH1 (100665411); malate dehydrogenase: MDH2 (100654242).

Pyruvate oxidation, pyruvate => acetyl-CoA (module M00307, complete in this genome)
1) Pyruvate + Thiamin diphosphate => 2-(alpha-Hydroxyethyl)thiamine diphosphate. Pyruvate + Thiamin diphosphate <=> 2-(alpha-Hydroxyethyl)thiamine diphosphate + CO2 (R00014, EC 1.2.4.1). Catalysed by pyruvate dehydrogenase E1 component subunit alpha: PDHA2 (100653931), PDHA1 (100660992); pyruvate dehydrogenase E1 component subunit beta: PDHB (100654022).
2) 2-(alpha-Hydroxyethyl)thiamine diphosphate + Enzyme N6-(lipoyl)lysine <=> [Dihydrolipoyllysine-residue acetyltransferase] S-acetyldihydrolipoyllysine + Thiamin diphosphate (R03270, EC 1.2.4.1). Catalysed by pyruvate dehydrogenase E1 component subunit alpha: PDHA2, PDHA1; pyruvate dehydrogenase E1 component subunit beta: PDHB.
3) [Dihydrolipoyllysine-residue acetyltransferase] S-acetyldihydrolipoyllysine <=> Acetyl-CoA + Enzyme N6-(dihydrolipoyl)lysine. Acetyl-CoA + Enzyme N6-(dihydrolipoyl)lysine <=> CoA + [Dihydrolipoyllysine-residue acetyltransferase] S-acetyldihydrolipoyllysine (R02569, EC 2.3.1.12). Catalysed by pyruvate dehydrogenase E2 component (dihydrolipoyllysine-residue acetyltransferase): DLAT (100667237).
  Alternative to steps 1-3: Pyruvate => Acetyl-CoA. Pyruvate + CoA + NAD+ <=> Acetyl-CoA + CO2 + NADH + H+ (R00209, EC 1.2.1.104). Catalysed by pyruvate dehydrogenase E1 component subunit alpha: PDHA2, PDHA1; pyruvate dehydrogenase E1 component subunit beta: PDHB; dihydrolipoyl dehydrogenase: DLD; pyruvate dehydrogenase E2 component (dihydrolipoyllysine-residue acetyltransferase): DLAT.
4) Enzyme N6-(dihydrolipoyl)lysine <=> Enzyme N6-(lipoyl)lysine. Reaction R07618 (DLD), as in step 6 of module M00009.

Further reactions
  Acetyl-CoA + Oxaloacetate <=> Citrate. ATP + Citrate + CoA <=> ADP + Orthophosphate + Acetyl-CoA + Oxaloacetate (R00352, EC 2.3.3.8). Catalysed by ATP citrate (pro-S)-lyase: ACLY (100667233).
  Oxaloacetate => Phosphoenolpyruvate. GTP + Oxaloacetate <=> GDP + Phosphoenolpyruvate + CO2 (R00431, EC 4.1.1.32). Catalysed by phosphoenolpyruvate carboxykinase (GTP): PCK2 (100676836), PCK1 (100677220).
  Oxaloacetate => Phosphoenolpyruvate. ITP + Oxaloacetate <=> IDP + Phosphoenolpyruvate + CO2 (R00726, EC 4.1.1.32). Catalysed by phosphoenolpyruvate carboxykinase (GTP): PCK2, PCK1.
  Pyruvate => Oxaloacetate. ATP + Pyruvate + HCO3- <=> ADP + Orthophosphate + Oxaloacetate (R00344, EC 6.4.1.1). Catalysed by pyruvate carboxylase: PC (100672755).

Modules complete in this genome
  Citrate cycle, first carbon oxidation, oxaloacetate => 2-oxoglutarate (M00010)
  Citrate cycle, second carbon oxidation, 2-oxoglutarate => oxaloacetate (M00011)
  Gluconeogenesis, oxaloacetate => fructose-6P (M00003)
  Citrate cycle (TCA cycle, Krebs cycle) (M00009)
  Pyruvate oxidation, pyruvate => acetyl-CoA (M00307)
